Severe drought

Organism: Gossypium raimondii
Source: Plant Reactome R-GRA-9928831

Inferred computationally, by protein orthology, from the curated rice pathway; names of forms and residue numbers follow that pathway's proteins.

Part of: Flowering under drought stress

Steps (the source gives no order; links and order are inferred where one step's product is used by another):

(1) Expression of RCN1
Outputs: Homologues of RCN1
Location: nucleoplasm
Where:
  Homologues of RCN1 = any of TFL1b, LOC105792632, LOC105767784
Followed by: step 2

(2) Translocation of RCN1
Reaction: Homologues of RCN1 [nucleoplasm] -> Homologues of RCN1 [cytosol]
Followed by: step 3

(3) Formation of RCN:14-3-3 tetramer
Reaction: 2 Homologues of 14-3-3 (LOC_Os02g36974) + 2 Homologues of RCN1 -> RCN:14-3-3 tetramer
Location: cytosol
Where:
  Homologues of 14-3-3 (LOC_Os02g36974) = any of LOC105800909, LOC105800364, LOC105788453
  RCN:14-3-3 tetramer = complex of 2 Homologues of 14-3-3 (LOC_Os02g36974), 2 Homologues of RCN1
Followed by: step 4

(4) Translocation of RCN:14-3-3 tetramer
Reaction: RCN:14-3-3 tetramer [cytosol] -> RCN:14-3-3 tetramer [nucleoplasm]

(5) Expression of ABF1
Outputs: Homologues of ABF1
Location: nucleoplasm
Where:
  Homologues of ABF1 = any of LOC105786001, LOC105797033, LOC105795461

Members (9): LOC105767784, LOC105786001, LOC105788453, LOC105792632, LOC105795461, LOC105797033, LOC105800364, LOC105800909, TFL1b